Folate biosynthesis in Thiocapsa bogorovii BBS

Genome GCF_021228795.1 (Gammaproteobacteria); 9 of 9 orthologous groups present.

- FolE, GTP cyclohydrolase I (COG0302; EC 3.5.4.16): LT988_RS01980 (WP_232408601.1, 212 aa)
  GTP + H2O = 7,8-dihydroneopterin 3'-triphosphate + formate + H(+)
- FolE2, GTP cyclohydrolase II (COG1469; EC 3.5.4.16): LT988_RS02485 (WP_232408683.1, 284 aa)
  GTP + H2O = 7,8-dihydroneopterin 3'-triphosphate + formate + H(+)
- NIF3, GTP cyclohydrolase II (COG0327; EC 3.5.4.16): LT988_RS15155 (WP_232406385.1, 250 aa)
  GTP + H2O = 7,8-dihydroneopterin 3'-triphosphate + formate + H(+)
- PhoA, Alkaline phosphatase (COG1785; EC 3.1.3.1): LT988_RS22900 (WP_232407825.1, 522 aa)
  a phosphate monoester + H2O = an alcohol + phosphate
- FolB, Dihydroneopterin aldolase (COG1539; EC 4.1.2.25): LT988_RS03700 (WP_232408892.1, 118 aa)
  7,8-dihydroneopterin = 6-hydroxymethyl-7,8-dihydropterin + glycolaldehyde
- FolK, 7,8-dihydro-6-hydroxymethylpterin-pyrophosphokinase (COG0801; EC 2.7.6.3): LT988_RS10015 (WP_232410003.1, 199 aa)
  6-hydroxymethyl-7,8-dihydropterin + ATP = (7,8-dihydropterin-6-yl)methyl diphosphate + AMP + H(+)
- FolP, Dihydropteroate synthase (COG0294; EC 2.5.1.15): LT988_RS15535 (WP_232406452.1, 278 aa)
  (7,8-dihydropterin-6-yl)methyl diphosphate + 4-aminobenzoate = 7,8-dihydropteroate + diphosphate
- FolC, Folylpolyglutamate synthase/Dihydrofolate synthase (COG0285; EC 6.3.2.12;EC 6.3.2.17): LT988_RS21400 (WP_232407506.1, 431 aa)
  7,8-dihydropteroate + L-glutamate + ATP = 7,8-dihydrofolate + ADP + phosphate + H(+); (6S)-5,6,7,8-tetrahydrofolyl-(gamma-L-Glu)(n) + L-glutamate + ATP = (6S)-5,6,7,8-tetrahydrofolyl-(gamma-L-Glu)(n+1) + ADP + phosphate + H(+)
- FolA, Dihydrofolate reductase (COG0262; EC 1.5.1.3): LT988_RS14925 (WP_232406349.1, 179 aa)
  (6S)-5,6,7,8-tetrahydrofolate + NADP(+) = 7,8-dihydrofolate + NADPH + H(+)
